Organism: Mus musculus (translated from human by orthology)

Regulation collected from pathway and interaction resources:
- Binding partners, no direction known: Fyn [DOMINO, SPIKE; PMID 17474147]; Nck1 [DOMINO, SPIKE; PMID 17474147]

Target: Rp1l1
Identifier: Q8CGM2
Protein name: Retinitis pigmentosa 1-like 1 protein